One subsystem of phaeogem Fistulifera solaris, a genome-scale metabolic model of Fistulifera solaris: 3 reactions and 19 genes.

- ethanol + NAD+ ⇌ acetaldehyde + NADH + H+ in the cytosol. acetaldehyde dehydrogenase / alcohol dehydrogenase, encoded by (FisN_3Hh142 and FisN_3Lh142) or (FisN_4Lh529 and FisN_4Hh529) or (FisN_20Lh225 and FisN_20Hh225) or (FisN_17Lh242 and FisN_17Hh242) or (FisN_28Hh015) or (FisN_9Lh078 and FisN_9Hh078) or (FisN_2Lh213 and FisN_2Hh213) or (FisN_21Lh044) or (FisN_21Hh044).
- acetaldehyde + CoA + NAD+ ⇌ acetyl-CoA + NADH + H+ in the cytosol. acetaldehyde:NAD+ oxidoreductase (CoA-acetylating), encoded by FisN_21Lh044 and FisN_21Hh044.
- phosphate + acetyl-CoA ⇌ acetyl phosphate + CoA in the cytosol. phosphate acetyltransferase, encoded by FisN_19Hh247 and FisN_1Hh633 and FisN_1Lh633 and FisN_19Lh247.

Subsystem: acetylene degradation